Organism: Mus musculus (translated from human by orthology)
Evidence: text mining, prediction, high-throughput screens or automatic expansion of pathway diagrams; not curated as such by hand

Text-mined or predicted regulation:
1. Transcription factors without a cited paper, each regulates transcription of [this gene product]: Cebpa [PAZAR, DoRothEA confidence D]

Target: Gstt4
Identifier: Q9D4P7
Protein name: Glutathione S-transferase theta-4